Protein ubiquitination in Tupaia belangeri chinensis

Class: Protein modification. Proteins placed by automatic annotation (unreviewed entries).

Member: small monomeric GTPase (EC 3.6.5.2). Genes: TREES_T100011790 (L9KZ35)
  GTP + H2O = GDP + phosphate + H(+) [RHEA:19669]
Member: nucleoside-diphosphate kinase (EC 2.7.4.6). Genes: TREES_T100011746 (L9KYK5)
  a 2'-deoxyribonucleoside 5'-diphosphate + ATP = a 2'-deoxyribonucleoside 5'-triphosphate + ADP [RHEA:44640]
  a ribonucleoside 5'-diphosphate + ATP = a ribonucleoside 5'-triphosphate + ADP [RHEA:18113]
Other members. Genes: TREES_T100018350 (L8XZ87), TREES_T100012681 (L8Y047), TREES_T100015436 (L8Y3Q8), TREES_T100008279 (L8Y3X5), TREES_T100018941 (L8Y4A0), TREES_T100018346 (L8Y4B8), TREES_T100018920 (L8Y4P9), TREES_T100018320 (L8Y587), TREES_T100002308 (L8Y5A4), TREES_T100002304 (L8Y5B3), TREES_T100015359 (L8Y5P4), TREES_T100010320 (L8Y5S5), TREES_T100006916 (L8Y733), TREES_T100018256 (L8Y8C7), TREES_T100004743 (L8Y8E3), TREES_T100019944 (L8Y9J6), TREES_T100011201 (L8Y9M5), TREES_T100003528 (L8Y9R6), TREES_T100011160 (L8Y9T3), TREES_T100018952 (L8YA78), TREES_T100009493 (L8YAS8), TREES_T100010203 (L8YBL9), TREES_T100001278 (L8YBV5), TREES_T100002211 (L8YCI0), TREES_T100018827 (L8YF99), TREES_T100007964 (L8YFH6), TREES_T100002058 (L8YFZ3), TREES_T100007956 (L8YGD0), TREES_T100011075 (L8YGD8), TREES_T100004601 (L8YGR5), TREES_T100013482 (L9J8Z0), TREES_T100011061 (L9J9I3), TREES_T100004548 (L9JA90), TREES_T100013435 (L9JAX1), TREES_T100021092 (L9JAY1), TREES_T100021025 (L9JBG6), TREES_T100001978 (L9JBW5), TREES_T100020994 (L9JD01), TREES_T100007873 (L9JD17), TREES_T100012356 (L9JDT9), TREES_T100012343 (L9JEX5), TREES_T100010953 (L9JFG8), TREES_T100001008 (L9JGG4), TREES_T100003298 (L9JGT9), TREES_T100016308 (L9JGZ1), TREES_T100021788 (L9JIK6), TREES_T100021714 (L9JKF8), RNF168 (TREES_T100021778, L9JKX5), TREES_T100019737 (L9JMH9), TREES_T100012109 (L9K3M3), TREES_T100020791 (L9K4T4), TREES_T100006789 (L9KAB0), TREES_T100015124 (L9KFC6), TREES_T100021576 (L9KFG1), TREES_T100004292 (L9KGD4), TREES_T100017838 (L9KHC2), TREES_T100015082 (L9KI95), TREES_T100001697 (L9KJF8), TREES_T100001640 (L9KJM1), TREES_T100009258 (L9KK54), TREES_T100013296 (L9KKE7), TREES_T100014068 (L9KL92), TREES_T100009947 (L9KLU9), TREES_T100009925 (L9KLZ3), TREES_T100018678 (L9KM86), TREES_T100010788 (L9KPV0), TREES_T100018571 (L9KQ74), TREES_T100019340 (L9KQ93), TREES_T100020595 (L9KQ98), TREES_T100009813 (L9KQD8), TREES_T100000621 (L9KQH5), TREES_T100004073 (L9KR13), TREES_T100013950 (L9KRZ8), TREES_T100003993 (L9KS41), TREES_T100017703 (L9KSF6), TREES_T100013229 (L9KSN9), TREES_T100009013 (L9KSS1), TREES_T100014839 (L9KUA5), RNF8 (TREES_T100014814, L9KUG2), TREES_T100002998 (L9KUG5), TREES_T100017043 (L9KUQ3), TREES_T100017064 (L9KV36), TREES_T100006430 (L9KWA2), TREES_T100020488 (L9KWA4), TREES_T100002824 (L9KXH5), TREES_T100000335 (L9KXR5), TREES_T100018448 (L9KXW3), TREES_T100011721 (L9KYP5), TREES_T100000454 (L9KYV2), TREES_T100007520 (L9KYV3), TREES_T100013081 (L9KZM5), TREES_T100007426 (L9KZW7), TREES_T100000323 (L9L058), TREES_T100013898 (L9L0H3), TREES_T100008840 (L9L0K3), TREES_T100008903 (L9L0W9), TREES_T100005102 (L9L1K2), TREES_T100016823 (L9L2M8), TREES_T100005030 (L9L2W9), TREES_T100009669 (L9L3N0), TREES_T100008637 (L9L3Q6), TREES_T100002675 (L9L453), TREES_T100010639 (L9L536), TREES_T100008710 (L9L5G9), TREES_T100008703 (L9L5I1), TREES_T100007242 (L9L637), TREES_T100011505 (L9L7Z4), TREES_T100015670 (L9L8K6), TREES_T100019189 (L9L8U2), TREES_T100000118 (L9L9S6), TREES_T100008540 (L9L9Y1), TREES_T100012863 (L9LB81), TREES_T100019130 (L9LBF2), TREES_T100019129 (L9LBJ2), TREES_T100003724 (L9LCR6), TREES_T100016578 (L9LCV4), TREES_T100009585 (L9LG18)
